EMBL GEMs Tetragenococcus solitarius NBRC 100494: NAD Metabolism
Organism: Tetragenococcus solitarius NBRC 100494
4 reactions and 3 genes.
The model file names no subsystems; reactions are grouped by the subsystem or pathway that their identifiers have in BiGG, VMH, KEGG or MetaCyc, so a group may be only a fragment of its pathway.

1. Nicotinamide ribonucleotide phosphohydrolase, EC 3.1.3.5
   H2O + NMN -> Phosphate + N Ribosylnicotinamide C11H15N2O5  (cytosol)
   Genes: WP_068707286.1

2. Purine nucleoside phosphorylase, EC 2.4.2.1
   Phosphate + N Ribosylnicotinamide C11H15N2O5 <-> H+ + Nicotinamide + Alpha-D-Ribose 1-phosphate  (cytosol)
   Genes: WP_068708500.1 or WP_068708502.1

3. Nicotinate D-ribonucleotide synthase (ATP), EC 2.7.1.173
   ATP + Nicotinate D-ribonucleoside -> ADP + H+ + Nicotinate D-ribonucleotide  (cytosol)
   Genes: WP_068707286.1

4. 5'-nucleotidase, EC 3.1.3.5
   H2O + Nicotinate D-ribonucleotide -> Phosphate + Nicotinate D-ribonucleoside  (cytosol)

Genes: WP_068707286.1, WP_068708500.1, WP_068708502.1